Pathway: Ether lipid metabolism - Vitreoscilla massiliensis
KEGG pathway vms00565
Organism: Vitreoscilla massiliensis (Prokaryotes > Bacteria > Betaproteobacteria > Vitreoscilla)
Genes are placed on KEGG's reference pathway by orthology. The organism may not use every step.
Only part of this genome's gene assignments is listed here.
Class: Metabolism > Lipid metabolism

[Reactions]
- O-1-Alk-1-enyl-2-acyl-sn-glycero-3-phosphoethanolamine => 1-(1-Alkenyl)-sn-glycero-3-phosphoethanolamine. O-1-Alk-1-enyl-2-acyl-sn-glycero-3-phosphoethanolamine + H2O <=> 1-(1-Alkenyl)-sn-glycero-3-phosphoethanolamine + Carboxylate (R07379, EC 3.1.1.4). Catalysed by phospholipase A1/A2: LVJ82_03125.
- 1-Radyl-2-acyl-sn-glycero-3-phosphocholine => 1-Organyl-2-lyso-sn-glycero-3-phosphocholine. 1-Radyl-2-acyl-sn-glycero-3-phosphocholine + H2O <=> 1-Organyl-2-lyso-sn-glycero-3-phosphocholine + Carboxylate (R07387, EC 3.1.1.4). Catalysed by phospholipase A1/A2: LVJ82_03125.
